A KEGG organism pathway
Organism: Streptococcus pluranimalium (Prokaryotes > Bacteria > Bacilli > Streptococcus)
Derived from the reference map by orthology, which does not show that the pathway is active here.

Genes
C0J00_06215: N-acetylmuramoyl-L-alanine amidase [K02395]
C0J00_01855: amino acid ABC transporter substrate-binding protein [K02424]
C0J00_04580: ABC transporter substrate-binding protein [K02424]
C0J00_09290: amino acid ABC transporter substrate-binding protein [K02424]
C0J00_03225: RNA polymerase sigma factor RpoD [K03086]

Name of this pathway: Flagellar assembly - Streptococcus pluranimalium
KEGG pathway splr02040
Class: Cellular Processes > Cell motility
